Organism: Fusarium zealandicum. Proteins placed by automatic annotation (unreviewed entries).

Other members. Genes: FZEAL_2114 (A0A8H4US58)

Pathway: UMP biosynthesis via salvage pathway (pyrimidine metabolism) in Fusarium zealandicum.
